Clusters of the STRING functional association network
Organism: Prevotella melaninogenica ATCC 25845
Each line gives the genes, then the name.

coaD, ADK96493.1, ribB, folE, folK, coaBC, ADK95260.1, folP, ribD, ADK97283.1, ribE, panB, panD, panC, ADK96972.1, ribH, ribF, folB -> Riboflavin metabolism, and Cellular modified amino acid biosynthetic process
ADK96493.1, ribB, folE, folK, ADK95260.1, folP, ribD, ADK97283.1, ribE, ribH, ribF, folB -> Riboflavin metabolism, and Tetrahydrofolate biosynthetic process
ADK96493.1, ribB, ribD, ADK97283.1, ribE, ribH, ribF -> Riboflavin metabolism
folE, folK, ADK95260.1, folP, folB -> Tetrahydrofolate biosynthetic process
coaD, coaBC, panB, panD, panC, ADK96972.1 -> Pantothenate metabolic process, and Coenzyme A metabolic process
ADK96157.1, nadK, nadD, ADK95914.1, ADK95640.1, pncB, ADK97340.1, ADK97492.1, nadE, nadC, nadA, nadB -> Nicotinate and nicotinamide metabolism
ADK96157.1, nadK, nadD, ADK95640.1, ADK97492.1, nadE -> Pyridine nucleotide metabolic process
ADK95727.1, ADK95508.1, ADK96175.1, ADK95324.1, ADK96303.1 -> Mixed, incl. His Kinase A (phosphoacceptor) domain, and cheY-homologous receiver domain
dapB, ADK95677.1, ADK96007.1, metF, psd, pssA, ADK95994.1, LYS1, serB, purA, ADK96130.1, ADK95288.1, ADK95515.1, asnA, ADK95741.1, ADK95506.1, ADK96288.1, ADK96347.1, ADK96194.1, cysK, asd, ADK95434.1, cysS, lysA, ADK97310.1, metA, ADK97411.1, nspC, ADK96719.1, metH, hisC, ADK96646.1, ADK97050.1, dapA, ADK97465.1, luxS -> Biosynthesis of amino acids, and Sulfur amino acid metabolic process
metF, psd, pssA, ADK95994.1, serB, ADK96130.1, ADK95515.1, ADK95741.1, ADK95506.1, ADK96288.1, ADK96347.1, cysK, ADK95434.1, cysS, metA, ADK96719.1, metH, ADK97050.1, luxS -> Sulfur amino acid metabolic process, and Glycine, serine and threonine metabolism
serB, ADK96130.1, ADK95515.1, cysK, cysS, ADK96719.1, ADK97050.1 -> L-serine metabolic process, and Ammonia-lyase activity
metF, ADK96347.1, ADK95434.1, metA, metH -> Methionine metabolic process
dapB, ADK95677.1, ADK96007.1, LYS1, purA, ADK95288.1, asnA, ADK96194.1, asd, lysA, ADK97310.1, ADK97411.1, nspC, hisC, ADK96646.1, dapA, ADK97465.1 -> Lysine biosynthesis, and Tyrosine metabolism
dapB, ADK95677.1, ADK96007.1, purA, asnA, asd, ADK97310.1, ADK97411.1, hisC, ADK96646.1, dapA, ADK97465.1 -> Monobactam biosynthesis, and Tyrosine metabolism
ADK95677.1, ADK96007.1, purA, asnA, ADK97411.1, hisC, ADK96646.1 -> Tyrosine metabolism, and Cyanoamino acid metabolism
dapB, asd, ADK97310.1, dapA, ADK97465.1 -> Monobactam biosynthesis
LYS1, ADK95288.1, ADK96194.1, lysA, nspC -> Alanine racemase/group IV decarboxylase, C-terminal, and Lysine degradation
ADK96019.1, aroK, aroA, ADK96307.1, aroC, trpF, ADK95236.1, ADK95485.1, ADK96099.1, menD, menB, menC, ADK95300.1, aroQ, aroE, ubiE, menA, aroB -> Ubiquinone and other terpenoid-quinone biosynthesis, and Phenylalanine, tyrosine and tryptophan biosynthesis
ADK96019.1, aroK, aroA, ADK96307.1, aroC, trpF, ADK95236.1, aroQ, aroE, aroB -> Phenylalanine, tyrosine and tryptophan biosynthesis
aroK, aroA, ADK96307.1, aroC, aroE -> Chorismate metabolic process
ADK95485.1, ADK96099.1, menD, menB, menC, ADK95300.1 -> Ubiquinone and other terpenoid-quinone biosynthesis
deoC, sdhC, sdhA, ADK96295.1, ADK96241.1, ADK95916.1, ADK95923.1, gpmI, ADK96109.1, fba, ADK95432.1, tpiA, ADK95500.1, nifJ, ppdK, sucD, sucC, buk, ADK95669.1, eno, pdxB, rpe, gap, ADK95961.1, ADK96283.1, ADK95767.1, ADK95475.1, pgi, ADK95896.1, ADK95889.1, pta, ackA, pckA, ADK96207.1, ADK96426.1, pyk, rpiB, ADK96781.1, pfkA, fbp, ADK96899.1, prs, ADK97078.1, pfp, pgk, nagB, ADK96650.1, ADK97216.1, pflA, pflB -> Carbon metabolism, and Fructose and mannose metabolism
sdhC, sdhA, ADK96295.1, ADK96109.1, ADK95500.1, nifJ, ppdK, sucD, sucC, buk, ADK95669.1, pdxB, ADK95961.1, ADK96283.1, ADK95767.1, ADK95475.1, ADK95896.1, ADK95889.1, pta, ackA, pckA, ADK96207.1, ADK96426.1, ADK96899.1, ADK97078.1, ADK97216.1, pflA, pflB -> Citrate cycle (TCA cycle), and Pyruvate metabolism
sdhC, sdhA, ADK96295.1, ADK96109.1, ADK95500.1, nifJ, ppdK, sucD, sucC, pdxB, ADK95961.1, ADK96283.1, ADK95767.1, ADK95475.1, pckA, ADK96207.1, ADK96426.1, ADK96899.1, ADK97078.1, ADK97216.1 -> Citrate cycle (TCA cycle)
nifJ, ADK95961.1, ADK96283.1, ADK95767.1, ADK95475.1, ADK96207.1, ADK96426.1 -> Thiamin diphosphate-binding fold, and Pyruvate ferredoxin/flavodoxin oxidoreductase
sdhC, sdhA, ADK96295.1, sucD, sucC -> CoA-ligase, and Butanoate metabolism
deoC, ADK96241.1, ADK95916.1, ADK95923.1, gpmI, fba, ADK95432.1, tpiA, eno, rpe, gap, pgi, pyk, rpiB, ADK96781.1, pfkA, fbp, prs, pfp, pgk, nagB, ADK96650.1 -> Pentose phosphate pathway, and Glycolysis
deoC, gpmI, fba, tpiA, eno, rpe, gap, pgi, pyk, rpiB, ADK96781.1, prs, pgk -> Glycolytic process, and Pentose phosphate pathway
fba, tpiA, eno, gap, pgi, pyk, pgk -> Glycolytic process
ADK96042.1, ADK96435.1, ADK95528.1, ADK95303.1, ADK95785.1 -> Chaperone protein Skp, and Outer membrane protein beta-barrel domain
ADK96241.1, ADK95916.1, ADK95923.1, nagB, ADK96650.1 -> Carbohydrate kinase PfkB, and Glucosamine-6-phosphate isomerase
glnA, gdh, ADK95487.1, gdhA, ADK95992.1, ADK95507.1, nrfA, nrfH, glmS, lpdA, gcvPB, ADK96938.1, gcvH, gcvT, hcp, gltA -> Nitrogen metabolism, and Glycine catabolic process
glnA, gdh, ADK95487.1, gdhA, glmS, lpdA, gcvPB, ADK96938.1, gcvH, gcvT, gltA -> Glyoxylate and dicarboxylate metabolism, and Glutamate dehydrogenase
lpdA, gcvPB, ADK96938.1, gcvH, gcvT -> Glycine catabolic process
ADK95992.1, ADK95507.1, nrfA, nrfH, hcp -> Multiheme cytochrome superfamily, and Heme binding
ADK95583.1, etfA, ADK95213.1, ADK95666.1, ADK96161.1 -> Electron transfer flavoprotein domain, and Domain of unknown function DUF559
acpP, ADK96526.1, ADK95503.1, ADK95943.1, ADK96062.1, ADK95763.1, nuoA, nuoB, ADK96197.1, nuoH, ADK95656.1, ADK95488.1, nuoK, ADK96440.1, ADK95925.1, nuoN, ADK95791.1, xerC-2, ADK95596.1, ADK96598.1, ADK96713.1, hflX, ADK96732.1, ADK96610.1, ADK97358.1, ADK96931.1 -> Mixed, incl. NADH dehydrogenase activity, and Peptidase M16, C-terminal
acpP, ADK96526.1, ADK95503.1, ADK95943.1, ADK96062.1, ADK95763.1, nuoA, nuoB, ADK96197.1, nuoH, ADK95656.1, ADK95488.1, nuoK, ADK96440.1, ADK95925.1, nuoN, ADK96732.1, ADK96610.1, ADK97358.1, ADK96931.1 -> Mixed, incl. NADH dehydrogenase activity, and Deoxynucleoside kinase
acpP, ADK96526.1, nuoA, nuoB, ADK96197.1, nuoH, ADK95656.1, ADK95488.1, nuoK, ADK96440.1, ADK95925.1, nuoN, ADK96732.1, ADK96610.1 -> NADH dehydrogenase (quinone) activity, and Deoxynucleoside kinase
nuoA, nuoB, ADK96197.1, nuoH, ADK95488.1, nuoK, ADK95925.1, nuoN -> Quinone binding
